Organism: Avibacterium avium. Proteins placed by automatic annotation (unreviewed entries).

Member: glycerol-3-phosphate dehydrogenase [NAD(P)(+)] (EC 1.1.1.94); glycerol-3-phosphate dehydrogenase (NAD(+)) (EC 1.1.1.8). Genes: gpsA (NCTC11297_00087, A0A379ANB1)
  sn-glycerol 3-phosphate + NAD(+) = dihydroxyacetone phosphate + NADH + H(+) [RHEA:11092]
  sn-glycerol 3-phosphate + NADP(+) = dihydroxyacetone phosphate + NADPH + H(+) [RHEA:11096]

Pathway: glycerophospholipid metabolism (membrane lipid metabolism) in Avibacterium avium.
